Methane metabolism - Acidipropionibacterium jensenii
KEGG pathway aji00680
Organism: Acidipropionibacterium jensenii (Prokaryotes > Bacteria > Actinomycetota > Acidipropionibacterium)
Projected from a reference pathway through KEGG orthologs, so not all of it need apply to this organism.
Only part of this genome's gene assignments is listed here.
Class: Metabolism > Energy metabolism

Methane is metabolized principally by methanotrophs and methanogens in the global carbon cycle. Methanotrophs consume methane as the only source of carbon, while methanogens produce methane as a metabolic byproduct. Methylotrophs, which are microorganisms that can obtain energy for growth by oxidizing one-carbon compounds, such as methanol and methane, are situated between methanotrophs and methanogens. Methanogens can obtain energy for growth by converting a limited number of substrates to methane under anaerobic conditions. Three types of methanogenic pathways are known: CO2 to methane, methanol to methane, and acetate to methane. Methanogens use 2-mercaptoethanesulfonate (CoM; coenzyme M) as the terminal methyl carrier in methanogenesis and have four enzymes for CoM biosynthesis. Coenzyme B-Coenzyme M heterodisulfide reductase (Hdr), requiring for the final reaction steps of methanogenic pathway, is divided into two types: cytoplasmic HdrABC in most methanogens and membrane-bound HdrED in Methanosarcina species. In methanotrophs and methyltrophs methane is oxidized to form formaldehyde, which is at the diverging point for further oxidation to CO2 for energy source and assimilation for biosynthesis. There are three pathways that convert formaldehyde to C2 or C3 compounds: serine pathway, ribulose monophosphate pathway, and xylulose monophosphate pathway. The first two pathways are found in prokaryotes and the third is found in yeast. As a special case of methylotrophs, various amines can be used as carbon sources in trimethylamine metabolism.

## Serine biosynthesis, glycerate-3P => serine (module M00020, complete in this genome)
1) 3-Phospho-D-glycerate => 3-Phosphonooxypyruvate. 3-Phospho-D-glycerate + NAD+ <=> 3-Phosphonooxypyruvate + NADH + H+ (R01513, EC 1.1.1.95). Catalysed by D-3-phosphoglycerate dehydrogenase / 2-oxoglutarate reductase: C0Z10_05590.
2) 3-Phosphonooxypyruvate => O-Phospho-L-serine. O-Phospho-L-serine + 2-Oxoglutarate <=> 3-Phosphonooxypyruvate + L-Glutamate (R04173, EC 2.6.1.52). Catalysed by phosphoserine aminotransferase: C0Z10_10100.
3) O-Phospho-L-serine => L-Serine. O-Phospho-L-serine + H2O <=> L-Serine + Orthophosphate (R00582, EC 3.1.3.3). Catalysed by phosphoserine phosphatase: serB (C0Z10_10780).

## Formaldehyde assimilation, ribulose monophosphate pathway (module M00345, partly present)
1) D-Ribulose 5-phosphate + Formaldehyde => D-arabino-Hex-3-ulose 6-phosphate. Reaction R05338.
2) D-arabino-Hex-3-ulose 6-phosphate => D-Fructose 6-phosphate. Reaction R05339.
3) D-Fructose 6-phosphate => D-Fructose 1,6-bisphosphate. ATP + D-Fructose 6-phosphate <=> ADP + D-Fructose 1,6-bisphosphate (R00756, EC 2.7.1.11). Catalysed by 6-phosphofructokinase 1: C0Z10_13160; 6-phosphofructokinase 2: C0Z10_11935; ATP-dependent phosphofructokinase / diphosphate-dependent phosphofructokinase: C0Z10_00760.
4) D-Fructose 1,6-bisphosphate <=> D-Glyceraldehyde 3-phosphate. D-Fructose 1,6-bisphosphate <=> Glycerone phosphate + D-Glyceraldehyde 3-phosphate (R01068, EC 4.1.2.13). Catalysed by fructose-bisphosphate aldolase, class I: C0Z10_00605, C0Z10_10625; fructose-bisphosphate aldolase, class II: C0Z10_10465.

## Further reactions
- Glycine => L-Serine. 5,10-Methylenetetrahydrofolate + Glycine + H2O <=> Tetrahydrofolate + L-Serine (R00945, EC 2.1.2.1). Catalysed by glycine hydroxymethyltransferase: C0Z10_10315.
- 2-Phospho-D-glycerate <=> Phosphoenolpyruvate. 2-Phospho-D-glycerate <=> Phosphoenolpyruvate + H2O (R00658, EC 4.2.1.11). Catalysed by enolase 1/2/3: C0Z10_09710.
- Oxaloacetate => (S)-Malate. (S)-Malate + NAD+ <=> Oxaloacetate + NADH + H+ (R00342, EC 1.1.1.37). Catalysed by malate dehydrogenase: C0Z10_03615.
- Acetate <=> Acetyl-CoA. ATP + Acetate + CoA <=> AMP + Diphosphate + Acetyl-CoA (R00235, EC 6.2.1.1). Catalysed by acetyl-CoA synthetase: acs (C0Z10_07930), acs (C0Z10_07935).
- (2R)-3-Sulfolactate => 3-Sulfopyruvate. (2R)-3-Sulfolactate + NAD+ <=> 3-Sulfopyruvate + NADH + H+ (R07136, EC 1.1.1.37). Catalysed by malate dehydrogenase: C0Z10_03615.
- L-Serine => 5,10-Methylenetetrahydromethanopterin. L-Serine + 5,6,7,8-Tetrahydromethanopterin <=> 5,10-Methylenetetrahydromethanopterin + Glycine + H2O (R09099, EC 2.1.2.1). Catalysed by glycine hydroxymethyltransferase: C0Z10_10315.
- 2-Phospho-D-glycerate <=> 3-Phospho-D-glycerate (R01518, EC 5.4.2.11). Catalysed by 2,3-bisphosphoglycerate-dependent phosphoglycerate mutase: C0Z10_08310, gpmA (C0Z10_10420).

## Modules complete in this genome
- Serine biosynthesis, glycerate-3P => serine (M00020)
